Organism: Intrasporangium chromatireducens Q5-1. Proteins placed by automatic annotation (unreviewed entries).

Sub-pathway: UDP-alpha-D-glucuronate from UDP-alpha-D-glucose
Step 1 of 1: UDP-glucose 6-dehydrogenase (EC 1.1.1.22). Genes: N864_10210 (W9GIV1), N864_03130 (W9GLF7)
  UDP-alpha-D-glucose + 2 NAD(+) + H2O = UDP-alpha-D-glucuronate + 2 NADH + 3 H(+) [RHEA:23596]

Pathway: UDP-alpha-D-glucuronate biosynthesis (nucleotide-sugar biosynthesis) in Intrasporangium chromatireducens Q5-1.
